Organism: Legionella busanensis. Proteins placed by automatic annotation (unreviewed entries).

Sub-pathway: UMP from uridine
Step 1 of 1: uridine/cytidine kinase (EC 2.7.1.48). Genes: udk_2 (NCTC13316_02386, A0A378JQ29)
  cytidine + ATP = CMP + ADP + H(+) [RHEA:24674]
  uridine + ATP = UMP + ADP + H(+) [RHEA:16825]

Pathway: UMP biosynthesis via salvage pathway (pyrimidine metabolism) in Legionella busanensis.
